Bacillus mycoides JAS823
========================

Carbohydrate-active enzymes of this genome, by CAZy family (locus or protein name [GenBank protein]).
Taxonomy ID: 1405
Lineage: cellular organisms; Bacteria; Bacillati; Bacillota; Bacilli; Caryophanales; Bacillaceae; Bacillus; Bacillus cereus group
Glycoside Hydrolases (GH) in 33 proteins; GlycosylTransferases (GT) in 47 proteins; Carbohydrate Esterases (CE) in 14 proteins; Carbohydrate-Binding Modules (CBM) in 9 proteins

GH1
  EXW56_23400 (fragment) [QWI51717.1]
  EXW56_18230 [QWI50727.1]
  EXW56_14790 [QWI50104.1]
GH3
  EXW56_14415 [QWI50035.1]
GH4
  EXW56_25325 (CelF) [QWI52060.1]
  EXW56_08315 [QWI48926.1]
  EXW56_17225 [QWI50536.1]
GH13
  EXW56_03235 (TreC) [QWI48016.1]
  EXW56_02195 [QWI47836.1]
  EXW56_16880 (AmyS) [QWI50471.1]
  EXW56_05970 [QWI48487.1]
  EXW56_19525 [QWI50979.1]
GH18
  EXW56_17350 [QWI50561.1]
GH23
  EXW56_08620 [QWI48980.1]
GH25
  EXW56_10700 [QWI49361.1]
  EXW56_11370 [QWI49485.1]
  EXW56_17695 [QWI50624.1]
GH36
  EXW56_08310 [QWI48925.1]
GH73
  EXW56_04545 [QWI48240.1]
GH101
  EXW56_10015 [QWI49237.1]
GH112
  EXW56_09985 (GnpA) [QWI49231.1]
GH113
  EXW56_15535 [QWI50234.1]
GH126
  EXW56_25385 [QWI52072.1]
GH170
  EXW56_04275 [QWI48189.1]
  EXW56_04120 [QWI48159.1]
  EXW56_17215 [QWI50534.1]
  EXW56_04090 [QWI48153.1]
GHnc
  EXW56_26545 [QWI52295.1]
  EXW56_09815 [QWI49199.1]
  EXW56_17855 [QWI50655.1]
GT1
  EXW56_13030 [QWI49775.1]
  EXW56_13460 [QWI49855.1]
GT2
  EXW56_25645 [QWI52123.1]
  EXW56_17840 [QWI50653.1]
  EXW56_25465 [QWI52088.1]
  EXW56_26445 [QWI52276.1]
  EXW56_04470 [QWI48225.1]
  EXW56_17895 [QWI50663.1]
  EXW56_04475 [QWI48226.1]
  EXW56_17875 [QWI50659.1]
  EXW56_26455 [QWI52278.1]
GT2+GT2
  EXW56_02560 [QWI47904.1]
  EXW56_02575 [QWI52355.1]
GT4
  EXW56_17865 [QWI50657.1]
  EXW56_17845 [QWI50654.1]
  EXW56_17900 [QWI50664.1]
  EXW56_25640 [QWI52122.1]
  EXW56_17880 [QWI50660.1]
  EXW56_25630 [QWI52120.1]
  EXW56_23200 [QWI51678.1]
  EXW56_17860 [QWI50656.1]
  EXW56_07905 (BshA) [QWI48851.1]
  EXW56_26415 [QWI52270.1]
  EXW56_17905 [QWI50665.1]
  EXW56_26565 [QWI52299.1]
  EXW56_25625 [QWI52119.1]
GT5
  EXW56_23795 (GlgA) [QWI51794.1]
GT26
  EXW56_13830 [QWI49928.1]
  EXW56_26410 [QWI52269.1]
GT28
  EXW56_02595 [QWI47910.1]
  EXW56_18980 (MurG) [QWI50872.1]
  EXW56_18160 [QWI50715.1]
  EXW56_20765 [QWI51216.1]
GT32
  EXW56_17885 [QWI50661.1]
GT35
  EXW56_23790 (GlgP) [QWI51793.1]
GT51
  EXW56_05465 [QWI48399.1]
  EXW56_07480 [QWI48771.1]
  EXW56_26185 [QWI52224.1]
  EXW56_02830 [QWI47938.1]
  EXW56_07970 [QWI48863.1]
  EXW56_11425 [QWI49496.1]
GT119
  EXW56_18985 (SpovE) [QWI50873.1]
  EXW56_19170 (FtsW) [QWI50910.1]
  EXW56_20280 [QWI51124.1]
  EXW56_06270 [QWI48539.1]
GT122
  EXW56_17890 [QWI50662.1]
GT129
  EXW56_25635 [QWI52121.1]
CE4
  EXW56_15970 (fragment) [QWI50309.1]
  EXW56_27400 [QWI52582.1]
  EXW56_17410 (PdaB) [QWI50573.1]
  EXW56_14145 [QWI49986.1]
  EXW56_00870 (PdaB) [QWI47633.1]
  EXW56_09775 [QWI49192.1]
  EXW56_09825 [QWI49201.1]
  EXW56_18445 [QWI50770.1]
  EXW56_02465 (PdaA) [QWI47886.1]
  EXW56_09220 [QWI49091.1]
  EXW56_25300 [QWI52055.1]
CE9
  EXW56_19740 (NagA) [QWI52451.1]
  EXW56_10000 (NagA) [QWI49234.1]
CE14
  EXW56_07900 (Bshb1) [QWI48850.1]
CBM32
  EXW56_27930 [QWI52657.1]
CBM34+GH13
  EXW56_19515 [QWI50977.1]
CBM48+GH13
  EXW56_23810 (GlgB) [QWI51797.1]
CBM50
  EXW56_21765 (SpoviD) [QWI51408.1]
  EXW56_07600 [QWI48795.1]
  EXW56_07640 [QWI48802.1]
CBM50+CBM50
  EXW56_18240 [QWI50729.1]
CBM68+CBM48+GH13
  EXW56_22910 (PulA) (fragment) [QWI52463.1]